# Pathogenic Escherichia coli infection - Serratia symbiotica
KEGG pathway ssz05130
Organism: Serratia symbiotica (Prokaryotes > Bacteria > Enterobacteria > Serratia)
Derived from the reference map by orthology, which does not show that the pathway is active here.
Class: Human Diseases > Infectious disease: bacterial

Enteropathogenic E. coli (EPEC) and enterohemorrhagic E. coli (EHEC) are closely related pathogenic strains of Escherichia coli. The hallmark of EPEC/EHEC infections is induction of attaching and effacing (A/E) lesions that damage intestinal epithelial cells. The capacity to form A/E lesions is encoded mainly by the locus of enterocyte effacement (LEE) pathogenicity island. Tir, Map, EspF, EspG are known LEE-encoded effector proteins secreted via the type III secretion system, which is also LEE-encoded, into the host cell. EPEC and EHEC Tir's link the extracellular bacterium to the cell cytoskeleton. Map and EspF are involved in mitochondrion membrane permeabilization. EspG interacts with tubulins and stimulates microtubule destabilization. LEE-encoded adhesin or intimin (Eae) is exported via the general secretory pathway to the periplasm, where it is inserted into the outer membrane. In addition to Tir, two potential host cell-carried intimin receptors, beta1 integrin (ITGB1) and nucleolin (NCL), have so far been identified. The distinguishing feature of EHEC is the elaboration of Shiga-like toxin (Stx). Stx cleaves ribosomal RNA, thereby disrupting protein synthesis and killing the intoxicated epithelial or endothelial cells.

## Genes
* gapA (SCc_448): glyceraldehyde 3-phosphate dehydrogenase [K00134; EC 1.2.1.12]
